# Terpenoid backbone biosynthesis - Blastococcus montanus
KEGG pathway bmon00900
Organism: Blastococcus montanus (Prokaryotes > Bacteria > Actinomycetota > Blastococcus)
The steps and any description are KEGG's general ones. This genome's genes are matched to them by orthology.
Only part of this genome's gene assignments is listed here.
Class: Metabolism > Metabolism of terpenoids and polyketides

## C5 isoprenoid biosynthesis, non-mevalonate pathway (module M00096, complete in this genome)
1) D-Glyceraldehyde 3-phosphate + Pyruvate <=> 1-Deoxy-D-xylulose 5-phosphate. Pyruvate + D-Glyceraldehyde 3-phosphate <=> 1-Deoxy-D-xylulose 5-phosphate + CO2 (R05636, EC 2.2.1.7). Catalysed by 1-deoxy-D-xylulose-5-phosphate synthase: dxs (ABDB74_13050).
2) 1-Deoxy-D-xylulose 5-phosphate => 2-C-Methyl-D-erythritol 4-phosphate. 2-C-Methyl-D-erythritol 4-phosphate + NADP+ <=> 1-Deoxy-D-xylulose 5-phosphate + NADPH + H+ (R05688, EC 1.1.1.267). Catalysed by 1-deoxy-D-xylulose-5-phosphate reductoisomerase: dxr (ABDB74_15050).
3) 2-C-Methyl-D-erythritol 4-phosphate => 4-(Cytidine 5'-diphospho)-2-C-methyl-D-erythritol. 2-C-Methyl-D-erythritol 4-phosphate + CTP <=> 4-(Cytidine 5'-diphospho)-2-C-methyl-D-erythritol + Diphosphate (R05633, EC 2.7.7.60). Catalysed by 2-C-methyl-D-erythritol 4-phosphate cytidylyltransferase: ispD (ABDB74_02570).
4) 4-(Cytidine 5'-diphospho)-2-C-methyl-D-erythritol => 2-Phospho-4-(cytidine 5'-diphospho)-2-C-methyl-D-erythritol. Reaction R05634.
5) 2-Phospho-4-(cytidine 5'-diphospho)-2-C-methyl-D-erythritol => 2-C-Methyl-D-erythritol 2,4-cyclodiphosphate. 2-Phospho-4-(cytidine 5'-diphospho)-2-C-methyl-D-erythritol <=> 2-C-Methyl-D-erythritol 2,4-cyclodiphosphate + CMP (R05637, EC 4.6.1.12). Catalysed by 2-C-methyl-D-erythritol 2,4-cyclodiphosphate synthase: ispF (ABDB74_02575).
6) 2-C-Methyl-D-erythritol 2,4-cyclodiphosphate => 1-Hydroxy-2-methyl-2-butenyl 4-diphosphate. 2-C-Methyl-D-erythritol 2,4-cyclodiphosphate + 2 Reduced ferredoxin <=> 1-Hydroxy-2-methyl-2-butenyl 4-diphosphate + H2O + 2 Oxidized ferredoxin (R08689, EC 1.17.7.1). Catalysed by (E)-4-hydroxy-3-methylbut-2-enyl-diphosphate synthase: ispG (ABDB74_15030). Alternatively: 1-Hydroxy-2-methyl-2-butenyl 4-diphosphate + H2O + Oxidized flavodoxin <=> 2-C-Methyl-D-erythritol 2,4-cyclodiphosphate + Reduced flavodoxin (R10859, EC 1.17.7.3). Catalysed by (E)-4-hydroxy-3-methylbut-2-enyl-diphosphate synthase: ispG.
7) 1-Hydroxy-2-methyl-2-butenyl 4-diphosphate => Isopentenyl diphosphate. Reaction R05884.
8) Isopentenyl diphosphate <=> Dimethylallyl diphosphate (R01123, EC 5.3.3.2). Catalysed by isopentenyl-diphosphate Delta-isomerase: idi (ABDB74_05325).

## Further reactions
Acetyl-CoA <=> Acetoacetyl-CoA. 2 Acetyl-CoA <=> CoA + Acetoacetyl-CoA (R00238, EC 2.3.1.9). Catalysed by acetyl-CoA C-acetyltransferase: ABDB74_01290, ABDB74_05480.
trans,trans-Farnesyl diphosphate => di-trans,poly-cis-Undecaprenyl diphosphate. trans,trans-Farnesyl diphosphate + 8 Isopentenyl diphosphate <=> di-trans,poly-cis-Undecaprenyl diphosphate + 8 Diphosphate (R06447, EC 2.5.1.31). Catalysed by undecaprenyl diphosphate synthase: ABDB74_06570.

## Modules complete in this genome
C5 isoprenoid biosynthesis, non-mevalonate pathway (M00096)
